Organism: Rattus norvegicus (translated from human by orthology)
Evidence: text mining, prediction, high-throughput screens or automatic expansion of pathway diagrams; not curated as such by hand

Text-mined or predicted regulation:
1. Transcription factors without a cited paper, each regulates transcription of [this gene product]: A0A0A0MY02, A0A8I6AMA1, Bmal1, E2f6, Hsf1, Kdm5b, Max, Maz, Mbd2, Myod1, Nr2f1, Snai2, Sox9, Tp63, Zbtb7a [ReMap, DoRothEA confidence D]; A0A8I5ZMQ8, A6IHU9, Egr1, Esr1, Foxa1, Hnf4a, Mitf, Tfap2c [PAZAR, DoRothEA confidence D]; Prdm14, Tp53 [PAZAR, ReMap, DoRothEA confidence B]

Target: Gpc1
Identifier: Q6P7Q2